# RNA biosynthesis > transcriptional regulation > transcription factor (ULT)

Organism: Actinidia chinensis
Source: MapMan bin assignment (PLAZA 5.0)

Genes assigned to this bin (3):
- Actinidia30483
- Actinidia39301
- Actinidia05140

Identifier: 15.5.42
Parent bin: RNA biosynthesis > transcriptional regulation
